Betaine biosynthesis via choline pathway in Vibrio aerogenes CECT 7868

Class: Amine and polyamine biosynthesis. Proteins placed by automatic annotation (unreviewed entries).

Sub-pathway: betaine aldehyde from choline (cytochrome c reductase route)
Step 1 of 1: choline dehydrogenase (EC 1.1.99.1). Genes: betA_1 (VA7868_00329, A0A1M5VAW2)
  choline + A = betaine aldehyde + AH2 [RHEA:17433]

Sub-pathway: betaine from betaine aldehyde
Step 1 of 1: betaine-aldehyde dehydrogenase (EC 1.2.1.8); choline dehydrogenase (EC 1.1.99.1). Genes: betA_2 (VA7868_00337, A0A1M5VBS7)
  betaine aldehyde + NAD(+) + H2O = glycine betaine + NADH + 2 H(+) [RHEA:15305]
  choline + A = betaine aldehyde + AH2 [RHEA:17433]
Step 1 of 1: betaine-aldehyde dehydrogenase (EC 1.2.1.8). Genes: betB_1 (VA7868_00336, A0A1M5VCQ0)
  betaine aldehyde + NAD(+) + H2O = glycine betaine + NADH + 2 H(+) [RHEA:15305]
  betaine aldehyde + NADP(+) + H2O = glycine betaine + NADPH + 2 H(+) [RHEA:30067]

Not placed at a step:
Other members. Genes: betI (VA7868_00335, A0A1M5VBQ6)
